Organism: Oryza sativa ssp. indica
Source: MapMan bin assignment (PLAZA 5.0)

Genes assigned to this bin (4):
OsR498G1221346100.01 OsR498G0100292200.01 OsR498G1018898700.01 OsR498G0511165600.01

MapMan bin: Protein modification > phosphorylation > AGC protein kinase superfamily > protein kinase (AGC-VII/NDR)
Identifier: 18.4.6.4
Parent bin: Protein modification > phosphorylation > AGC protein kinase superfamily
